Organism: Spirosoma arboris. Proteins placed by automatic annotation (unreviewed entries).

Sub-pathway: adenosylcobalamin from cob(II)yrinate a,c-diamide
Step 2 of 7: corrinoid adenosyltransferase (EC 2.5.1.17). Genes: GO755_04035 (A0A7K1S636)
  2 cob(II)yrinate a,c diamide + reduced [electron-transfer flavoprotein] + 2 ATP = 2 adenosylcob(III)yrinate a,c-diamide + 2 triphosphate + oxidized [electron-transfer flavoprotein] + 3 H(+) [RHEA:11528]
  2 cob(II)alamin + reduced [electron-transfer flavoprotein] + 2 ATP = 2 adenosylcob(III)alamin + 2 triphosphate + oxidized [electron-transfer flavoprotein] + 3 H(+) [RHEA:28671]

Pathway: adenosylcobalamin biosynthesis (cofactor biosynthesis) in Spirosoma arboris.
